Organism: Physcomitrium patens
Source: MapMan bin assignment (PLAZA 5.0)

Genes assigned to this bin (1):
- LOC112274975 (CST complex subunit TEN1)

MapMan bin: Cell cycle organisation > DNA replication > telomere replication > telomere integrity maintenance complex > component TEN1
Identifier: 13.2.5.2.2
Parent bin: Cell cycle organisation > DNA replication > telomere replication > telomere integrity maintenance complex
